Glyoxylate cycle in Apophysomyces ossiformis

Class: Carbohydrate metabolism. Proteins placed by automatic annotation (unreviewed entries).

Sub-pathway: (S)-malate from isocitrate
Step 2 of 2: malate synthase (EC 2.3.3.9). Genes: ACU9_2 (EC973_004849, A0A8H7BK29), ACU9_1 (EC973_000306, A0A8H7BL60)
  glyoxylate + acetyl-CoA + H2O = (S)-malate + CoA + H(+) [RHEA:18181]
